Arginine biosynthesis - Glutamicibacter mishrai
KEGG pathway gmi00220
Organism: Glutamicibacter mishrai (Prokaryotes > Bacteria > Actinomycetota > Glutamicibacter)
The steps and any description are KEGG's general ones. This genome's genes are matched to them by orthology.
Only part of this genome's gene assignments is listed here.
Class: Metabolism > Amino acid metabolism

Ornithine biosynthesis, glutamate => ornithine (module M00028, complete in this genome):
1. L-Glutamate => N-Acetyl-L-glutamate. Acetyl-CoA + L-Glutamate <=> CoA + N-Acetyl-L-glutamate (R00259, EC 2.3.1.1). Catalysed by amino-acid N-acetyltransferase: NMP99_00630; glutamate N-acetyltransferase / amino-acid N-acetyltransferase: argJ (NMP99_06060).
2. N-Acetyl-L-glutamate => N-Acetyl-L-glutamate 5-phosphate. ATP + N-Acetyl-L-glutamate <=> ADP + N-Acetyl-L-glutamate 5-phosphate (R02649, EC 2.7.2.8). Catalysed by acetylglutamate kinase: argB (NMP99_06065).
3. N-Acetyl-L-glutamate 5-phosphate => N-Acetyl-L-glutamate 5-semialdehyde. N-Acetyl-L-glutamate 5-semialdehyde + Orthophosphate + NADP+ <=> N-Acetyl-L-glutamate 5-phosphate + NADPH + H+ (R03443, EC 1.2.1.38). Catalysed by N-acetyl-gamma-glutamyl-phosphate reductase: argC (NMP99_06055).
4. N-Acetyl-L-glutamate 5-semialdehyde => N-Acetylornithine. N-Acetylornithine + 2-Oxoglutarate <=> N-Acetyl-L-glutamate 5-semialdehyde + L-Glutamate (R02283, EC 2.6.1.11). Catalysed by acetylornithine/N-succinyldiaminopimelate aminotransferase: NMP99_06070.
5. N-Acetylornithine => L-Ornithine. N-Acetylornithine + H2O <=> Acetate + L-Ornithine (R00669, EC 3.5.1.16). Catalysed by acetylornithine deacetylase: argE (NMP99_08025). Alternatively: N-Acetylornithine + L-Glutamate <=> L-Ornithine + N-Acetyl-L-glutamate (R02282, EC 2.3.1.35). Catalysed by glutamate N-acetyltransferase / amino-acid N-acetyltransferase: argJ.

Arginine biosynthesis, ornithine => arginine (module M00844, complete in this genome):
1. Carbamoyl phosphate + L-Ornithine => L-Citrulline. Carbamoyl phosphate + L-Ornithine <=> Orthophosphate + L-Citrulline (R01398, EC 2.1.3.3). Catalysed by ornithine carbamoyltransferase: argF (NMP99_06075).
2. L-Citrulline + L-Aspartate => N-(L-Arginino)succinate. ATP + L-Citrulline + L-Aspartate <=> AMP + Diphosphate + N-(L-Arginino)succinate (R01954, EC 6.3.4.5). Catalysed by argininosuccinate synthase: argG (NMP99_10260).
3. N-(L-Arginino)succinate => L-Arginine + Fumarate. N-(L-Arginino)succinate <=> Fumarate + L-Arginine (R01086, EC 4.3.2.1). Catalysed by argininosuccinate lyase: argH (NMP99_06095).

Ornithine-ammonia cycle (module M00978, partly present):
1. Ammonia => L-Glutamine. ATP + L-Glutamate + Ammonia <=> ADP + Orthophosphate + L-Glutamine (R00253, EC 6.3.1.2). Catalysed by glutamine synthetase: glnA (NMP99_10505), glnA (NMP99_10525).
2. L-Glutamine => Carbamoyl phosphate. 2 ATP + L-Glutamine + HCO3- + H2O <=> 2 ADP + Orthophosphate + L-Glutamate + Carbamoyl phosphate (R00575, EC 6.3.5.5). Catalysed by carbamoyl-phosphate synthase large subunit: carB (NMP99_08825); carbamoyl-phosphate synthase small subunit: carA (NMP99_08830).
3. Carbamoyl phosphate => L-Citrulline. Reaction R01398 (argF), as in step 1 of module M00844.
4. L-Citrulline => N-(L-Arginino)succinate. Reaction R01954 (argG), as in step 2 of module M00844.
5. N-(L-Arginino)succinate => L-Arginine. Reaction R01086 (argH), as in step 3 of module M00844.
6. L-Arginine => CO2 + Ammonia. Reaction R13308.

Further reactions:
* N-Acetyl-L-citrulline => L-Citrulline. N-Acetyl-L-citrulline + H2O <=> Acetate + L-Citrulline (R09107, EC 3.5.1.16). Catalysed by acetylornithine deacetylase: argE.
* L-Glutamate <=> Ammonia. L-Glutamate + NAD+ + H2O <=> 2-Oxoglutarate + Ammonia + NADH + H+ (R00243, EC 1.4.1.2). Catalysed by glutamate dehydrogenase: NMP99_10685.
* L-Glutamate <=> Ammonia. L-Glutamate + NADP+ + H2O <=> 2-Oxoglutarate + Ammonia + NADPH + H+ (R00248, EC 1.4.1.4). Catalysed by glutamate dehydrogenase (NADP+): gdhA (NMP99_12730).
* L-Glutamine => Ammonia. L-Glutamine + H2O <=> L-Glutamate + Ammonia (R00256, EC 3.5.1.2, 6.3.5.5). Catalysed by glutaminase: glsA (NMP99_15065); carbamoyl-phosphate synthase large subunit: carB; carbamoyl-phosphate synthase small subunit: carA; phosphoribosylformylglycinamidine synthase subunit PurQ / glutaminase: purQ (NMP99_01735).
* Urea => Ammonia + HCO3-. Urea + 2 H2O <=> HCO3- + 2 Ammonia (R13420, EC 3.5.1.5). Catalysed by urease subunit alpha: ureC (NMP99_09270); urease subunit beta: NMP99_09275; urease subunit gamma: NMP99_09280.
* 2-Oxoglutarate => L-Glutamate. L-Alanine + 2-Oxoglutarate <=> Pyruvate + L-Glutamate (R00258, EC 2.6.1.2). Catalysed by alanine-synthesizing transaminase: NMP99_11620.
* 2-Oxoglutarate => L-Glutamate. L-Aspartate + 2-Oxoglutarate <=> Oxaloacetate + L-Glutamate (R00355, EC 2.6.1.1). Catalysed by aspartate aminotransferase: NMP99_12200.

Modules complete in this genome:
* Ornithine biosynthesis, glutamate => ornithine (M00028)
* Arginine biosynthesis, ornithine => arginine (M00844)
